FMN biosynthesis in Rothia kristinae

Class: Cofactor biosynthesis. Proteins placed by automatic annotation (unreviewed entries).

Sub-pathway: FMN from riboflavin (ATP route)
Step 1 of 1: riboflavin kinase (EC 2.7.1.26); FAD synthase (EC 2.7.7.2). Genes: AN277_0209595 (A0A199NRR6)
  riboflavin + ATP = FMN + ADP + H(+) [RHEA:14357]
  FMN + ATP + H(+) = FAD + diphosphate [RHEA:17237]
